MapMan bin: Chromatin organisation > DNA methylation > RNA-directed DNA methylation (RdDM) pathway > de novo DNA methylase (DRM)
Species: Asparagus officinalis
Database: MapMan bin assignment (PLAZA 5.0)
Identifier: 12.5.1.11
Parent bin: Chromatin organisation > DNA methylation > RNA-directed DNA methylation (RdDM) pathway

Genes assigned to this bin (2):
- evm.TU.AsparagusV1_03.164.V1.1
- evm.TU.AsparagusV1_04.912.V1.1
